A KEGG organism pathway
Organism: Deinococcus psychrotolerans (Prokaryotes > Bacteria > Deinococcota > Deinococcus)
Genes are placed on KEGG's reference pathway by orthology. The organism may not use every step.

[Genes]
EHF33_00030: phospho-N-acetylmuramoyl-pentapeptide-transferase [K01000; EC 2.7.8.13]
alr (EHF33_11355): alanine racemase [K01775; EC 5.1.1.1]
EHF33_05600: D-alanine--D-alanine ligase [K01921; EC 6.3.2.4]
murF (EHF33_00040): UDP-N-acetylmuramoyl-tripeptide--D-alanyl-D-alanine ligase [K01929; EC 6.3.2.10]
murG (EHF33_12595): undecaprenyldiphospho-muramoylpentapeptide beta-N-acetylglucosaminyltransferase [K02563; EC 2.4.1.227]

This pathway is Vancomycin resistance - Deinococcus psychrotolerans.
KEGG pathway dph01502
Class: Human Diseases > Drug resistance: antimicrobial
